One subsystem of EMBL GEMs Aminobacter aminovorans KCTC 2477, a genome-scale metabolic model of Aminobacter aminovorans KCTC 2477: 8 reactions and 6 genes.
The model file names no subsystems; reactions are grouped by the subsystem or pathway that their identifiers have in BiGG, VMH, KEGG or MetaCyc, so a group may be only a fragment of its pathway.

- CoA + H2O => 2 H+ + Pantetheine 4'-phosphate + Adenosine 3',5'-bisphosphate in the cytosol. Acyl Carrier Protein Synthase (EC 3.6.1.-), encoded by WP_067959332.1.
- 4-Amino-5-hydroxymethyl-2-methylpyrimidine + CTP => 4-Amino-2-methyl-5-phosphomethylpyrimidine + CDP + H+ in the cytosol. Hydroxymethylpyrimidine kinase (CTP), encoded by WP_067957507.1.
- 4-Amino-5-hydroxymethyl-2-methylpyrimidine + UTP => 4-Amino-2-methyl-5-phosphomethylpyrimidine + H+ + UDP in the cytosol. Hydroxymethylpyrimidine kinase (UTP), encoded by WP_067957507.1.
- 4-Amino-5-hydroxymethyl-2-methylpyrimidine + GTP => 4-Amino-2-methyl-5-phosphomethylpyrimidine + GDP + H+ in the cytosol. Hydroxymethylpyrimidine kinase (GTP), encoded by WP_067957507.1.
- FADH2 + H+ + 5,10-Methylenetetrahydrofolate => 5-Methyltetrahydrofolate + FAD in the cytosol. 5,10-methylenetetrahydrofolate reductase (FADH2) (EC 1.7.99.5), encoded by WP_067960933.1.
- D-4'-Phosphopantothenate + CTP + L-Cysteine => N-((R)-4-Phosphopantothenoyl)-L-cysteine + CDP + H+ + Phosphate in the cytosol. Phosphopantothenate-cysteine ligase (EC 6.3.2.5), encoded by WP_067954610.1.
- 2 S-Adenosyl-L-methionine + Coproporphyrinogen III + 2 NADPH + 2 Ferredoxin (oxidized form 4:2) => 2 CO2 + 2 5'-Deoxyadenosine + 2 H+ + 2 L-Methionine + 2 NADP+ + Protoporphyrinogen IX + 2 Ferredoxin (reduced form 4:2) in the cytosol. Oxygen Independent coproporphyrinogen-III oxidase, encoded by WP_067954568.1.
- 2-C-methyl-D-erythritol 2,4-cyclodiphosphate + H+ + Ferredoxin (reduced form 4:2) => 1-hydroxy-2-methyl-2-(E)-butenyl 4-diphosphate + H2O + Ferredoxin (oxidized form 4:2) in the cytosol. 2C-methyl-D-erythritol 2,4 cyclodiphosphate dehydratase, encoded by WP_067956683.1.

Subsystem: Vitamins and Cofactor Biosynthesis